A KEGG organism pathway
Organism: Bartonella quintana RM-11 (Prokaryotes > Bacteria > Alphaproteobacteria > Bartonella)
The steps and any description are KEGG's general ones. This genome's genes are matched to them by orthology.

[Reactions]
  Glycine => L-Serine. 5,10-Methylenetetrahydrofolate + Glycine + H2O <=> Tetrahydrofolate + L-Serine (R00945, EC 2.1.2.1). Catalysed by glycine hydroxymethyltransferase: RM11_0518.
  2-Phospho-D-glycerate <=> Phosphoenolpyruvate. 2-Phospho-D-glycerate <=> Phosphoenolpyruvate + H2O (R00658, EC 4.2.1.11). Catalysed by enolase 1/2/3: RM11_0472.
  Oxaloacetate => (S)-Malate. (S)-Malate + NAD+ <=> Oxaloacetate + NADH + H+ (R00342, EC 1.1.1.37). Catalysed by malate dehydrogenase: RM11_1240.
  Acetate <=> Acetyl-CoA. ATP + Acetate + CoA <=> AMP + Diphosphate + Acetyl-CoA (R00235, EC 6.2.1.1). Catalysed by acetyl-CoA synthetase: RM11_1134.
  (2R)-3-Sulfolactate => 3-Sulfopyruvate. (2R)-3-Sulfolactate + NAD+ <=> 3-Sulfopyruvate + NADH + H+ (R07136, EC 1.1.1.37). Catalysed by malate dehydrogenase: RM11_1240.
  Glycerone phosphate <=> D-Fructose 1,6-bisphosphate. D-Fructose 1,6-bisphosphate <=> Glycerone phosphate + D-Glyceraldehyde 3-phosphate (R01068, EC 4.1.2.13). Catalysed by fructose-bisphosphate aldolase, class I: RM11_1100.
  D-Fructose 1,6-bisphosphate => D-Fructose 6-phosphate. D-Fructose 1,6-bisphosphate + H2O <=> D-Fructose 6-phosphate + Orthophosphate (R00762, EC 3.1.3.11). Catalysed by fructose-1,6-bisphosphatase II / sedoheptulose-1,7-bisphosphatase: RM11_0734.
  3-Phosphonooxypyruvate => O-Phospho-L-serine. O-Phospho-L-serine + 2-Oxoglutarate <=> 3-Phosphonooxypyruvate + L-Glutamate (R04173, EC 2.6.1.52). Catalysed by phosphoserine aminotransferase: RM11_0258.
  L-Serine => 5,10-Methylenetetrahydromethanopterin. L-Serine + 5,6,7,8-Tetrahydromethanopterin <=> 5,10-Methylenetetrahydromethanopterin + Glycine + H2O (R09099, EC 2.1.2.1). Catalysed by glycine hydroxymethyltransferase: RM11_0518.
  2-Phospho-D-glycerate <=> 3-Phospho-D-glycerate (R01518, EC 5.4.2.11). Catalysed by 2,3-bisphosphoglycerate-dependent phosphoglycerate mutase: RM11_0924.

This pathway is Methane metabolism - Bartonella quintana RM-11.
KEGG pathway bqr00680
Class: Metabolism > Energy metabolism
